Peroxisome - Janibacter indicus
KEGG pathway jte04146
Organism: Janibacter indicus (Prokaryotes > Bacteria > Actinomycetota > Janibacter)
Genes are placed on KEGG's reference pathway by orthology. The organism may not use every step.
Class: Cellular Processes > Transport and catabolism

Peroxisomes are essential organelles that play a key role in redox signalling and lipid homeostasis. They contribute to many crucial metabolic processes such as fatty acid oxidation, biosynthesis of ether lipids and free radical detoxification. The biogenesis of peroxisomes starts with the early peroxins PEX3, PEX16 and PEX19 and proceeds via several steps. The import of membrane proteins into peroxisomes needs PEX19 for recognition, targeting and insertion via docking at PEX3. Matrix proteins in the cytosol are recognized by peroxisomal targeting signals (PTS) and transported to the docking complex at the peroxisomal membrane. Peroxisomes' deficiencies lead to severe and often fatal inherited peroxisomal disorders (PD). PDs are usually classified in two groups. The first group is disorders of peroxisome biogenesis which include Zellweger syndrome, and the second group is single peroxisomal enzyme deficiencies.

[Genes]
  ASJ30_00320: 2-octaprenyl-3-methyl-6-methoxy-1,4-benzoquinol hydroxylase [K01796; EC 5.1.99.4]
  ASJ30_13680: carnitine dehydratase [K01796; EC 5.1.99.4]
  ASJ30_07145: acyl-CoA oxidase [K00232; EC 1.3.3.6]
  ASJ30_02595: AMP-dependent synthetase [K01897; EC 6.2.1.3]
  ASJ30_02625: acyl-CoA synthetase [K01897; EC 6.2.1.3]
  ASJ30_04515: long-chain fatty acid--CoA ligase [K01897; EC 6.2.1.3]
  ASJ30_05485: AMP-dependent synthetase [K01897; EC 6.2.1.3]
  ASJ30_06620: long-chain fatty acid--CoA ligase [K01897; EC 6.2.1.3]
  ASJ30_15445: long-chain fatty acid--CoA ligase [K01897; EC 6.2.1.3]
  ASJ30_03655: NADH pyrophosphatase [K03426; EC 3.6.1.22]
  ASJ30_11665: isocitrate dehydrogenase [K00031; EC 1.1.1.42]
  ASJ30_01925: hydroxymethylglutaryl-CoA lyase [K01640; EC 4.1.3.4]
  ASJ30_04670: catalase [K03781; EC 1.11.1.6]
  ASJ30_09025: catalase [K03781; EC 1.11.1.6]
  ASJ30_13725: superoxide dismutase [K04564; EC 1.15.1.1]
